# Cytoskeleton organisation > actin and tubulin folding > Prefoldin co-chaperone complex > component PFD2

Organism: Carpinus fangiana
Source: MapMan bin assignment (PLAZA 5.0)

Genes assigned to this bin (1):
- Cfa015651

Identifier: 20.3.2.2
Parent bin: Cytoskeleton organisation > actin and tubulin folding > Prefoldin co-chaperone complex
